DUMP biosynthesis in Roseovarius pacificus

Class: Pyrimidine metabolism. Proteins placed by automatic annotation (unreviewed entries).

Sub-pathway: dUMP from dCTP (dUTP route)
Step 2 of 2: dUTP diphosphatase (EC 3.6.1.23). Genes: dut (SAMN05444398_11032, A0A1M7G756)
  dUTP + H2O = dUMP + diphosphate + H(+) [RHEA:10248]
